TCA cycle in Desulfolithobacter dissulfuricans GF1

Genome GCF_025998535.1 (Thermodesulfobacteriota); 10 of 16 orthologous groups present.

- GltA, Citrate synthase (COG0372; EC 2.3.3.16): GF1_RS11790 (WP_267926752.1, 434 aa)
  oxaloacetate + acetyl-CoA + H2O = citrate + CoA + H(+)
- AcnA, Aconitase A (COG1048; EC 4.2.1.3): GF1_RS02755 (WP_267928097.1, 643 aa)
  citrate = D-threo-isocitrate
- Icd, Isocitrate dehydrogenase (COG0538; EC 1.1.1.42): GF1_RS16110 (WP_267929158.1, 406 aa)
  D-threo-isocitrate + NADP(+) = 2-oxoglutarate + CO2 + NADPH
- LeuB, Isocitrate dehydrogenase (COG0473; EC 1.1.1.42): GF1_RS02495 (WP_267928052.1, 361 aa)
  D-threo-isocitrate + NADP(+) = 2-oxoglutarate + CO2 + NADPH
- SucC, Succinyl-CoA synthetase, beta subunit (COG0045; EC 6.2.1.5): GF1_RS14715 (WP_267927310.1, 390 aa)
  succinate + ATP + CoA = succinyl-CoA + ADP + phosphate
- SdhA, Succinate dehydrogenase, flavoprotein subunit (COG1053; EC 1.3.5.1): GF1_RS05580 (WP_267928646.1, 642 aa), GF1_RS11685 (WP_267926732.1, 671 aa)
  a quinone + succinate = fumarate + a quinol
- SdhB/FrdB, Succinate dehydrogenase, Fe-S protein subunit (COG0479; EC 1.3.5.1): GF1_RS05575 (WP_267928645.1, 254 aa)
  a quinone + succinate = fumarate + a quinol
- TtdA, Fumarate hydratase class I, N-terminal domain (COG1951; EC 4.2.1.2): GF1_RS07100 (WP_267929118.1, 539 aa)
  (S)-malate = fumarate + H2O
- FumA, Fumarate hydratase class I, C-terminal domain (COG1838; EC 4.2.1.2): GF1_RS07100 (WP_267929118.1, 539 aa)
  (S)-malate = fumarate + H2O
- Mdh, Malate dehydrogenase (COG0039; EC 1.1.1.37): GF1_RS07530 (WP_267929019.1, 308 aa)
  (S)-malate + NAD(+) = oxaloacetate + NADH + H(+)
Not found in this genome: AcnB (COG1049), IcdM (COG2838), SucA (COG0567), SucD (COG0074), FumC (COG0114), AllD (COG2055)
